Organism: Triticum turgidum
Source: MapMan bin assignment (PLAZA 5.0)

Genes assigned to this bin (2):
- TRITD1Av1G014580
- TRITD1Bv1G018650

MapMan bin: Cell wall organisation > cellulose > cellulose synthase complex (CSC) > CSC trafficking > regulatory protein (PATROL1)
Identifier: 21.1.1.3.2
Parent bin: Cell wall organisation > cellulose > cellulose synthase complex (CSC) > CSC trafficking
